Tetrahydrofolate biosynthesis in Luteibacter rhizovicinus DSM 16549

Class: Cofactor biosynthesis. Proteins placed by automatic annotation (unreviewed entries).

Sub-pathway: 2-amino-4-hydroxy-6-hydroxymethyl-7,8-dihydropteridine diphosphate from 7,8-dihydroneopterin triphosphate
Step 3 of 4: dihydroneopterin aldolase (EC 4.1.2.25); 7,8-dihydroneopterin epimerase (EC 5.1.99.8). Genes: BJI69_09325 (A0A0G9HAM9)
  7,8-dihydroneopterin = 6-hydroxymethyl-7,8-dihydropterin + glycolaldehyde [RHEA:10540]
  7,8-dihydroneopterin = 7,8-dihydromonapterin [RHEA:45328]

Sub-pathway: 7,8-dihydrofolate from 2-amino-4-hydroxy-6-hydroxymethyl-7,8-dihydropteridine diphosphate and 4-aminobenzoate
Step 1 of 2: dihydropteroate synthase (EC 2.5.1.15). Genes: BJI69_20245 (A0A0G9H282)
  (7,8-dihydropterin-6-yl)methyl diphosphate + 4-aminobenzoate = 7,8-dihydropteroate + diphosphate [RHEA:19949]
Step 2 of 2: tetrahydrofolate synthase (EC 6.3.2.17); dihydrofolate synthase (EC 6.3.2.12). Genes: BJI69_00400 (A0A0G9HI25)
  (6S)-5,6,7,8-tetrahydrofolyl-(gamma-L-Glu)(n) + L-glutamate + ATP = (6S)-5,6,7,8-tetrahydrofolyl-(gamma-L-Glu)(n+1) + ADP + phosphate + H(+) [RHEA:10580]
  7,8-dihydropteroate + L-glutamate + ATP = 7,8-dihydrofolate + ADP + phosphate + H(+) [RHEA:23584]
  (6R)-5,10-methylenetetrahydrofolyl-(gamma-L-Glu)(n) + L-glutamate + ATP = (6R)-5,10-methylenetetrahydrofolyl-(gamma-L-Glu)(n+1) + ADP + phosphate + H(+) [RHEA:51912]
  10-formyltetrahydrofolyl-(gamma-L-Glu)(n) + L-glutamate + ATP = 10-formyltetrahydrofolyl-(gamma-L-Glu)(n+1) + ADP + phosphate + H(+) [RHEA:51904]

Sub-pathway: 5,6,7,8-tetrahydrofolate from 7,8-dihydrofolate
Step 1 of 1: dihydrofolate reductase (EC 1.5.1.3). Genes: BJI69_01520 (A0A0G9HD19)
  (6S)-5,6,7,8-tetrahydrofolate + NADP(+) = 7,8-dihydrofolate + NADPH + H(+) [RHEA:15009]

Not placed at a step:
Other members. Genes: BJI69_09330 (A0A0G9H9P6), BJI69_00240 (A0A0G9HCD0)
